NAD+ biosynthetic pathways
Pan troglodytes pathway, WikiPathways WP3645
This pathway was inferred from Homo sapiens pathway WP3645.gpml (WP3645_r137654) with a 100.0% conversion rate.
Classified as: classic metabolic pathway; nicotinamide adenine dinucleotide biosynthesis, the salvage pathway; nicotinamide adenine dinucleotide biosynthetic pathway

NAD+ biosynthetic pathways. NAD+ levels are maintained by three independent pathways. First, the Preiss-Handler pathway uses dietary nicotinic acid and the enzyme nicotinic acid phosphoribosyltransferase (NAPRT) to generate NAMN, which is then transformed into NAAD by NAMN transferase (NMNAT). Three forms of this enzyme (NMNAT1, -2, and -3) have distinct subcellular localizations. The process is completed by the transformation of NAAD into NAD+ by NAD+ synthase (NADS). Second, the de novo synthesis pathway of NAD from tryptophan occurs through the kinurenine pathway (5). The first step in this pathway is the rate-limiting conversion of tryptophan to N-formylkinurenine (N-formylkin) by either IDO or TDO. Formylkinurenine is transformed into L-kinurenine (L-kin), 3-hydroxykinurenine, and 3-hydroxyanthranilic acid (3-HAA) and finally to ACMS. This compound can spontaneously condense and rearrange into quinolinic acid, which is transformed into NAMN, at which point it converges with the Preiss-Handler pathway. ACMS can also be decarboxylated into AMS by ACMS decarboxylase (ACMSD), leading to its oxidation into acetyl-CoA via the TCA cycle. Third, the NAD+ salvage pathway recycles the nicotinamide generated as a by-product of the enzymatic activities of NAD+-consuming enzymes: sirtuins, PARPs, and the cADPR synthases (CD38 and CD157). Initially, NAMPT recycles nicotinamide into NMN, which is then converted into NAD+ via the different NMNATs.

Proteins on this pathway have targeted assays available via the CPTAC Assay Portal.

Steps of the pathway (the order is not curated; it follows the arrows of the diagram):
1. Diet -> Tryptophan
2. Tryptophan -> N-Formylkin (catalysed by IDO1, TDO2)
3. N-Formylkin -> L-Kynurenine
4. L-Kynurenine -> 3-HAA
5. 3-HAA -> ACMS
6. ACMS -> Quinolinic acid
7. ACMS => AMS (catalysed by ACMSD; Rhea 16558)
8. Quinolinic acid -> Nicotinic acid mononucleotide (catalysed by QPRT)
9. Nicotinic acid mononucleotide -> Nicotinic acid adenine dinucleotide (catalysed by NMNAT1)
10. Nicotinic acid adenine dinucleotide -> NAD (catalysed by NADSYN1)
11. NAD <-> NADH
12. NAD -> (SIRT1, CD38, BST1, PARP1, SIRT2, PARP4, PARP2, TNKS, TNKS2, SIRT3, SIRT4, SIRT5, SIRT6, SIRT7)
13. (SIRT1, CD38, BST1, PARP1, SIRT2, PARP4, PARP2, TNKS, TNKS2, SIRT3, SIRT4, SIRT5, SIRT6, SIRT7) -> Nicotinamide
14. Nicotinamide -> Nicotinamide mononucleotide (catalysed by NAMPT)
15. Nicotinamide mononucleotide -> NAD (catalysed by NMNAT1)
16. AMS -> [TCA cycle]
17. Diet -> Nicotinic acid
18. Nicotinic acid -> Nicotinic acid mononucleotide (catalysed by NAPRT)
19. Diet -> Nicotinamide riboside
20. Nicotinamide riboside -> Nicotinamide mononucleotide
21. Diet -> Nicotinamide

Gene products (22): SIRT1, NADSYN1, QPRT, TDO2, IDO1, CD38, BST1, NMNAT1, ACMSD, NAMPT, NAPRT, PARP1, SIRT2, PARP4, PARP2, TNKS, TNKS2, SIRT3, SIRT4, SIRT5, SIRT6, SIRT7

Small molecules: ACMS, Nicotinamide, Nicotinic acid, Tryptophan, L-Kynurenine, N-Formylkin, Nicotinic acid adenine dinucleotide, 3-HAA, Nicotinic acid mononucleotide, NADH, Nicotinamide mononucleotide, Nicotinamide riboside, AMS, Quinolinic acid, NAD

Linked pathways: TCA cycle
Diagram labels: Preiss-Handler pathway; De novo biosynthesis pathway; Salvage pathway; NAD-consuming enzymes
References:
- Verdin E (2015) NAD+ in aging, metabolism, and neurodegeneration. Science. PMID 26785480
- Bogan KL et al. (2008) Nicotinic acid, nicotinamide, and nicotinamide riboside: a molecular evaluation of NAD+ precursor vitamins in human nutrition. Annu Rev Nutr. PMID 18429699